Lipoprotein biosynthesis (signal peptide cleavage) in Tepidicaulis marinus

Class: Protein modification. Proteins placed by automatic annotation (unreviewed entries).

Other members. Genes: lspA (M2A_1462, A0A081BA95)
